Pathway: Glycolysis / Gluconeogenesis - Methylocystis sp. MJC1
KEGG pathway memc00010
Organism: Methylocystis sp. MJC1 (Prokaryotes > Bacteria > Alphaproteobacteria > Methylocystis)
Derived from the reference map by orthology, which does not show that the pathway is active here.
Only part of this genome's gene assignments is listed here.
Class: Metabolism > Carbohydrate metabolism

Glycolysis is the process of converting glucose into pyruvate and generating small amounts of ATP (energy) and NADH (reducing power). It is a central pathway that produces important precursor metabolites: six-carbon compounds of glucose-6P and fructose-6P and three-carbon compounds of glycerone-P, glyceraldehyde-3P, glycerate-3P, phosphoenolpyruvate, and pyruvate. Acetyl-CoA, another important precursor metabolite, is produced by oxidative decarboxylation of pyruvate. When the enzyme genes of this pathway are examined in completely sequenced genomes, the reaction steps of three-carbon compounds from glycerone-P to pyruvate form a conserved core module, which is found in almost all organisms and which sometimes contains operon structures in bacterial genomes. Gluconeogenesis is a synthesis pathway of glucose from noncarbohydrate precursors. It is essentially a reversal of glycolysis with minor variations of alternative paths.

Glycolysis, core module involving three-carbon compounds (module M00002, complete in this genome):
1) Glycerone phosphate <=> D-Glyceraldehyde 3-phosphate. D-Glyceraldehyde 3-phosphate <=> Glycerone phosphate (R01015, EC 5.3.1.1). Catalysed by triosephosphate isomerase (TIM): tpiA (OGR47_08170).
2) D-Glyceraldehyde 3-phosphate <=> 3-Phospho-D-glyceroyl phosphate. D-Glyceraldehyde 3-phosphate + Orthophosphate + NAD+ <=> 3-Phospho-D-glyceroyl phosphate + NADH + H+ (R01061, EC 1.2.1.12). Catalysed by glyceraldehyde 3-phosphate dehydrogenase (phosphorylating): gap (OGR47_01275).
3) 3-Phospho-D-glyceroyl phosphate <=> 3-Phospho-D-glycerate. ATP + 3-Phospho-D-glycerate <=> ADP + 3-Phospho-D-glyceroyl phosphate (R01512, EC 2.7.2.3). Catalysed by phosphoglycerate kinase: OGR47_01270.
4) 3-Phospho-D-glycerate <=> 2-Phospho-D-glycerate. 2-Phospho-D-glycerate <=> 3-Phospho-D-glycerate (R01518, EC 5.4.2.11). Catalysed by 2,3-bisphosphoglycerate-dependent phosphoglycerate mutase: OGR47_09585; 2,3-bisphosphoglycerate-dependent phosphoglycerate mutase: OGR47_18265.
5) 2-Phospho-D-glycerate <=> Phosphoenolpyruvate. 2-Phospho-D-glycerate <=> Phosphoenolpyruvate + H2O (R00658, EC 4.2.1.11). Catalysed by enolase 1/2/3: eno (OGR47_14835), eno (OGR47_21095).
6) Phosphoenolpyruvate => Pyruvate. ATP + Pyruvate <=> ADP + Phosphoenolpyruvate (R00200, EC 2.7.1.40). Catalysed by pyruvate kinase: pyk (OGR47_08430), OGR47_14140.

Glycolysis (Embden-Meyerhof pathway), glucose => pyruvate (module M00001, partly present):
1) alpha-D-Glucose => alpha-D-Glucose 6-phosphate. Reaction R01786 or R02189 or R09085.
2) alpha-D-Glucose 6-phosphate <=> D-Fructose 6-phosphate (R13199, EC 5.3.1.9). Catalysed by glucose-6-phosphate isomerase: pgi (OGR47_05145).
3) D-Fructose 6-phosphate => D-Fructose 1,6-bisphosphate. ATP + D-Fructose 6-phosphate <=> ADP + D-Fructose 1,6-bisphosphate (R00756, EC 2.7.1.11). Catalysed by ATP-dependent phosphofructokinase / diphosphate-dependent phosphofructokinase: OGR47_17040.
4) D-Fructose 1,6-bisphosphate <=> Glycerone phosphate + D-Glyceraldehyde 3-phosphate (R01068, EC 4.1.2.13). Catalysed by fructose-bisphosphate aldolase, class II: fba (OGR47_14115).
5) Glycerone phosphate <=> D-Glyceraldehyde 3-phosphate. Reaction R01015 (tpiA), as in step 1 of module M00002.
6) D-Glyceraldehyde 3-phosphate <=> 3-Phospho-D-glyceroyl phosphate. Reaction R01061 (gap), as in step 2 of module M00002.
7) 3-Phospho-D-glyceroyl phosphate <=> 3-Phospho-D-glycerate. Reaction R01512 (OGR47_01270), as in step 3 of module M00002.
8) 3-Phospho-D-glycerate <=> 2-Phospho-D-glycerate. Reaction R01518 (OGR47_09585, OGR47_18265), as in step 4 of module M00002.
9) 2-Phospho-D-glycerate <=> Phosphoenolpyruvate. Reaction R00658 (eno), as in step 5 of module M00002.
10) Phosphoenolpyruvate => Pyruvate. Reaction R00200 (pyk, OGR47_14140), as in step 6 of module M00002.

Further reactions:
D-Fructose 1,6-bisphosphate => D-Fructose 6-phosphate. D-Fructose 1,6-bisphosphate + H2O <=> D-Fructose 6-phosphate + Orthophosphate (R00762, EC 3.1.3.11). Catalysed by fructose-1,6-bisphosphatase II / sedoheptulose-1,7-bisphosphatase: OGR47_12335.
Pyruvate + Thiamin diphosphate => 2-(alpha-Hydroxyethyl)thiamine diphosphate. Pyruvate + Thiamin diphosphate <=> 2-(alpha-Hydroxyethyl)thiamine diphosphate + CO2 (R00014, EC 1.2.4.1). Catalysed by pyruvate dehydrogenase E1 component subunit alpha: pdhA (OGR47_09515); pyruvate dehydrogenase E1 component subunit beta: OGR47_09520.
2-(alpha-Hydroxyethyl)thiamine diphosphate + Enzyme N6-(lipoyl)lysine <=> [Dihydrolipoyllysine-residue acetyltransferase] S-acetyldihydrolipoyllysine + Thiamin diphosphate (R03270, EC 1.2.4.1). Catalysed by pyruvate dehydrogenase E1 component subunit alpha: pdhA; pyruvate dehydrogenase E1 component subunit beta: OGR47_09520.
Enzyme N6-(dihydrolipoyl)lysine <=> Enzyme N6-(lipoyl)lysine. Enzyme N6-(dihydrolipoyl)lysine + NAD+ <=> Enzyme N6-(lipoyl)lysine + NADH + H+ (R07618, EC 1.8.1.4). Catalysed by dihydrolipoyl dehydrogenase: lpdA (OGR47_05730), lpdA (OGR47_14750).
alpha-D-Glucose 6-phosphate <=> beta-D-Glucose 6-phosphate (R02739, EC 5.3.1.9). Catalysed by glucose-6-phosphate isomerase: pgi.
alpha-D-Glucose 6-phosphate <=> beta-D-Fructose 6-phosphate (R02740, EC 5.3.1.9). Catalysed by glucose-6-phosphate isomerase: pgi.
D-Fructose 6-phosphate <=> D-Fructose 1,6-bisphosphate. Diphosphate + D-Fructose 6-phosphate <=> Orthophosphate + D-Fructose 1,6-bisphosphate (R00764, EC 2.7.1.90). Catalysed by ATP-dependent phosphofructokinase / diphosphate-dependent phosphofructokinase: OGR47_17040.
Pyruvate <=> Phosphoenolpyruvate. ATP + Pyruvate + H2O <=> AMP + Phosphoenolpyruvate + Orthophosphate (R00199, EC 2.7.9.2). Catalysed by pyruvate, water dikinase: ppsA (OGR47_16310).
Pyruvate <=> Phosphoenolpyruvate. ATP + Pyruvate + Orthophosphate <=> AMP + Phosphoenolpyruvate + Diphosphate (R00206, EC 2.7.9.1). Catalysed by pyruvate, orthophosphate dikinase: ppdK (OGR47_05755).
Acetate => Acetyl-CoA. ATP + Acetate + CoA <=> AMP + Diphosphate + Acetyl-CoA (R00235, EC 6.2.1.1). Catalysed by acetyl-CoA synthetase: acs (OGR47_18805).
Acetaldehyde <=> Acetate. Acetaldehyde + NAD+ + H2O <=> Acetate + NADH + H+ (R00710, EC 1.2.1.3). Catalysed by aldehyde dehydrogenase (NAD+): OGR47_04425.
Ethanol <=> Acetaldehyde. Ethanol + NADP+ <=> Acetaldehyde + NADPH + H+ (R00746, EC 1.1.1.2). Catalysed by alcohol dehydrogenase (NADP+): OGR47_00720.
Ethanol <=> Acetaldehyde. Ethanol + NAD+ <=> Acetaldehyde + NADH + H+ (R00754, EC 1.1.1.1). Catalysed by alcohol dehydrogenase, propanol-preferring: OGR47_16985.
D-Glucose 1-phosphate <=> alpha-D-Glucose 6-phosphate (R00959, EC 5.4.2.2). Catalysed by phosphoglucomutase: OGR47_06025; phosphomannomutase / phosphoglucomutase: OGR47_06545.
Ethanol <=> Acetaldehyde. Ethanol + 2 Ferricytochrome cL <=> Acetaldehyde + 2 Ferrocytochrome cL + 2 H+ (R09127, EC 1.1.2.7). Catalysed by methanol dehydrogenase (cytochrome c) subunit 1: OGR47_18000; methanol dehydrogenase (cytochrome c) subunit 2: OGR47_17985.

Modules complete in this genome:
Glycolysis, core module involving three-carbon compounds (M00002)
